One subsystem of EMBL GEMs Afipia felis ATCC 53690, a genome-scale metabolic model of Afipia felis ATCC 53690: 53 reactions and 30 genes.
The model file names no subsystems; reactions are grouped by the subsystem or pathway that their identifiers have in BiGG, VMH, KEGG or MetaCyc, so a group may be only a fragment of its pathway.

reaction | equation | compartment | EC | gene rule | PMID
Acyl-CoA dehydrogenase (butanoyl-CoA) | Butanoyl-CoA + FAD <-> Crotonoyl-CoA + FADH2 | cytosol | 1.3.99.3 | WP_002716526.1 or WP_002716939.1 or WP_002718901.1 | -
3-hydroxyacyl-CoA dehydratase (3-hydroxybutanoyl-CoA) | (S)-3-Hydroxybutanoyl-CoA <-> Crotonoyl-CoA + H2O | cytosol | 4.2.1.55 | WP_002716398.1 or WP_002716749.1 or WP_002716931.1 or WP_002717731.1 or WP_002718903.1 | -
Acyl-CoA dehydrogenase (hexanoyl-CoA) | FAD + Hexanoyl-CoA (n-C6:0CoA) <-> FADH2 + Trans-Hex-2-enoyl-CoA | cytosol | 1.3.99.3 | WP_002716526.1 or WP_002716939.1 or WP_002718901.1 | -
3-hydroxyacyl-CoA dehydratase (3-hydroxyhexanoyl-CoA) | (S)-3-Hydroxyhexanoyl-CoA <-> H2O + Trans-Hex-2-enoyl-CoA | cytosol | 4.2.1.74 | WP_002716398.1 or WP_002716749.1 or WP_002716931.1 or WP_002717731.1 or WP_002718903.1 | -
Acyl-CoA dehydrogenase (octanoyl-CoA) | FAD + Octanoyl-CoA (n-C8:0CoA) <-> FADH2 + Trans-Oct-2-enoyl-CoA | cytosol | 1.3.99.3 | WP_002716526.1 or WP_002716939.1 or WP_002718901.1 | -
3-hydroxyacyl-CoA dehydratase (3-hydroxyoctanoyl-CoA) | (S)-3-Hydroxyoctanoyl-CoA <-> H2O + Trans-Oct-2-enoyl-CoA | cytosol | 4.2.1.74 | WP_002716398.1 or WP_002716749.1 or WP_002716931.1 or WP_002717731.1 or WP_002718903.1 | -
Acyl-CoA dehydrogenase (dodecanoyl-CoA) | Dodecanoyl-CoA (n-C12:0CoA) + FAD -> Trans-Dodec-2-enoyl-CoA + FADH2 | cytosol | 1.3.99.3 | WP_002716526.1 or WP_002716939.1 or WP_002718901.1 | -
3-hydroxyacyl-CoA dehydratase (3-hydroxydodecanoyl-CoA) | (S)-3-Hydroxydodecanoyl-CoA <-> Trans-Dodec-2-enoyl-CoA + H2O | cytosol | 4.2.1.74 | WP_002716398.1 or WP_002716749.1 or WP_002716931.1 or WP_002717731.1 or WP_002718903.1 | -
Acyl-CoA dehydrogenase (tetradecanoyl-CoA) | FAD + Tetradecanoyl-CoA (n-C14:0CoA) <-> FADH2 + Trans-Tetradec-2-enoyl-CoA | cytosol | 1.3.99.3 | WP_002716526.1 or WP_002716939.1 or WP_002718901.1 | -
3-cis-2-trans-enoyl-CoA isomerase | Tetradecenoyl-CoA (n-C14:1CoA) <-> Trans-Tetradec-2-enoyl-CoA | cytosol | 5.3.3.8 | WP_002716398.1 or WP_002716931.1 or WP_002717731.1 or WP_002718258.1 or WP_002718903.1 | -
3-hydroxyacyl-CoA dehydratase (3-hydroxytetradecanoyl-CoA) | (S)-3-Hydroxytetradecanoyl-CoA <-> H2O + Trans-Tetradec-2-enoyl-CoA | cytosol | 4.2.1.74 | WP_002716398.1 or WP_002716749.1 or WP_002716931.1 or WP_002717731.1 or WP_002718903.1 | -
Acyl-CoA dehydrogenase (octadecanoyl-CoA) | FAD + Stearoyl-CoA (n-C18:0CoA) <-> FADH2 + Trans-Octadec-2-enoyl-CoA | cytosol | - | WP_002716526.1 or WP_002716939.1 or WP_002718901.1 | -
3-cis-2-trans-enoyl-CoA isomerase | Octadecenoyl-CoA (n-C18:1CoA) <-> Trans-Octadec-2-enoyl-CoA | cytosol | 5.3.3.8 | WP_002716398.1 or WP_002716931.1 or WP_002717731.1 or WP_002718258.1 or WP_002718903.1 | -
3-hydroxyacyl-CoA dehydratase (3-hydroxyoctadecanoyl-CoA) | (S)-3-Hydroxyoctadecanoyl-CoA <-> H2O + Trans-Octadec-2-enoyl-CoA | cytosol | 4.2.1.134 | WP_002716398.1 or WP_002716931.1 or WP_002717731.1 or WP_002718903.1 | -
3-cis-2-trans-enoyl-CoA isomerase | Hexadecenoyl-CoA (n-C16:1CoA) <-> Trans-Hexadec-2-enoyl-CoA | cytosol | 5.3.3.8 | WP_002716398.1 or WP_002716931.1 or WP_002717731.1 or WP_002718258.1 or WP_002718903.1 | -
Acyl-CoA dehydrogenase (hexadecanoyl-CoA) | FAD + Palmitoyl-CoA (n-C16:0CoA) <-> FADH2 + Trans-Hexadec-2-enoyl-CoA | cytosol | 1.3.99.3 | WP_002716526.1 or WP_002716939.1 or WP_002718901.1 | -
3-hydroxyacyl-CoA dehydratase (3-hydroxyhexadecanoyl-CoA) | (S)-3-Hydroxyhexadecanoyl-CoA <-> H2O + Trans-Hexadec-2-enoyl-CoA | cytosol | 4.2.1.74 | WP_002716398.1 or WP_002716749.1 or WP_002716931.1 or WP_002717731.1 or WP_002718903.1 | -
Acetyl-CoA C-acetyltransferase | 2 Acetyl-CoA <-> Acetoacetyl-CoA + CoA | cytosol | 2.3.1.9 | WP_002716754.1 or WP_002716937.1 or WP_002718201.1 or WP_002718350.1 or WP_002718902.1 | -
3-hydroxyacyl-CoA dehydrogenase (acetoacetyl-CoA) | Acetoacetyl-CoA + H+ + NADH <-> (S)-3-Hydroxybutanoyl-CoA + NAD+ | cytosol | 1.1.1.35 | WP_002718432.1 or WP_002718903.1 | -
3-hydroxyacyl-CoA dehydrogenase (acetoacetyl-CoA) | (S)-3-Hydroxybutanoyl-CoA + NAD+ -> Acetoacetyl-CoA + H+ + NADH | cytosol | 1.1.1.35 | WP_002718258.1 or WP_002718903.1 | -
3-ketoacyl-CoA thiolase | Acetoacetyl-CoA + CoA -> 2 Acetyl-CoA | cytosol | 2.3.1.9 | WP_002718902.1 | -
Acetyl-CoA C-acyltransferase (butanoyl-CoA) (r) | Acetyl-CoA + Butanoyl-CoA <-> 3-Oxohexanoyl-CoA + CoA | cytosol | 2.3.1.9 | WP_002718902.1 | -
3-hydroxyacyl-CoA dehydrogenase (3-oxohexanoyl-CoA) | 3-Oxohexanoyl-CoA + H+ + NADH <-> (S)-3-Hydroxyhexanoyl-CoA + NAD+ | cytosol | 1.1.1.35 | WP_002718432.1 or WP_002718903.1 | -
3-hydroxyacyl-CoA dehydrogenase (3-oxohexanoyl-CoA) | (S)-3-Hydroxyhexanoyl-CoA + NAD+ -> 3-Oxohexanoyl-CoA + H+ + NADH | cytosol | 1.1.1.35 | WP_002718258.1 or WP_002718903.1 | -
Acetyl-CoA C-acyltransferase (hexanoyl-CoA) (r) | Acetyl-CoA + Hexanoyl-CoA (n-C6:0CoA) <-> 3-Oxooctanoyl-CoA + CoA | cytosol | 2.3.1.9 | WP_002718902.1 | -
3-hydroxyacyl-CoA dehydrogenase (3-oxooctanoyl-CoA) | 3-Oxooctanoyl-CoA + H+ + NADH <-> (S)-3-Hydroxyoctanoyl-CoA + NAD+ | cytosol | 1.1.1.35 | WP_002718432.1 or WP_002718903.1 | -
3-hydroxyacyl-CoA dehydrogenase (3-oxooctanoyl-CoA) | (S)-3-Hydroxyoctanoyl-CoA + NAD+ -> 3-Oxooctanoyl-CoA + H+ + NADH | cytosol | 1.1.1.35 | WP_002718258.1 or WP_002718903.1 | -
Acetyl-CoA C-acyltransferase (octanoyl-CoA) (r) | Acetyl-CoA + Octanoyl-CoA (n-C8:0CoA) <-> 3-Oxodecanoyl-CoA + CoA | cytosol | 2.3.1.9 | WP_002718902.1 | -
3-hydroxyacyl-CoA dehydrogenase (3-oxodecanoyl-CoA) | 3-Oxodecanoyl-CoA + H+ + NADH <-> (S)-3-Hydroxydecanoyl-CoA + NAD+ | cytosol | 1.1.1.35 | WP_002718432.1 or WP_002718903.1 | -
3-hydroxyacyl-CoA dehydratase (3-hydroxydecanoyl-CoA) | (S)-3-Hydroxydecanoyl-CoA <-> Trans-Dec-2-enoyl-CoA + H2O | cytosol | 4.2.1.74 | WP_002716398.1 or WP_002716749.1 or WP_002716931.1 or WP_002717731.1 or WP_002718903.1 | -
Acyl-CoA dehydrogenase (decanoyl-CoA) | Decanoyl-CoA (n-C10:0CoA) + FAD <-> Trans-Dec-2-enoyl-CoA + FADH2 | cytosol | 1.3.99.3 | WP_002716526.1 or WP_002716939.1 or WP_002718901.1 | -
3-hydroxyacyl-CoA dehydrogenase (3-oxodecanoyl-CoA) | (S)-3-Hydroxydecanoyl-CoA + NAD+ -> 3-Oxodecanoyl-CoA + H+ + NADH | cytosol | 1.1.1.35 | WP_002718258.1 or WP_002718903.1 | -
Acetyl-CoA C-acyltransferase (dodecanoyl-CoA) (r) | Acetyl-CoA + Dodecanoyl-CoA (n-C12:0CoA) <-> 3-Oxotetradecanoyl-CoA + CoA | cytosol | 2.3.1.9 | WP_002718902.1 | -
3-hydroxyacyl-CoA dehydrogenase (3-oxotetradecanoyl-CoA) | 3-Oxotetradecanoyl-CoA + H+ + NADH <-> (S)-3-Hydroxytetradecanoyl-CoA + NAD+ | cytosol | 1.1.1.35 | WP_002718432.1 or WP_002718903.1 | -
3-hydroxyacyl-CoA dehydrogenase (3-oxotetradecanoyl-CoA) | (S)-3-Hydroxytetradecanoyl-CoA + NAD+ -> 3-Oxotetradecanoyl-CoA + H+ + NADH | cytosol | 1.1.1.35 | WP_002718258.1 or WP_002718903.1 | -
Acetyl-CoA C-acyltransferase (tetradecanoyl-CoA) (r) | Acetyl-CoA + Tetradecanoyl-CoA (n-C14:0CoA) <-> 3-Oxohexadecanoyl-CoA + CoA | cytosol | 2.3.1.9 | WP_002718902.1 | -
3-hydroxyacyl-CoA dehydrogenase (3-oxohexadecanoyl-CoA) | 3-Oxohexadecanoyl-CoA + H+ + NADH <-> (S)-3-Hydroxyhexadecanoyl-CoA + NAD+ | cytosol | 1.1.1.35 | WP_002718432.1 or WP_002718903.1 | -
3-hydroxyacyl-CoA dehydrogenase (3-oxohexadecanoyl-CoA) | (S)-3-Hydroxyhexadecanoyl-CoA + NAD+ -> 3-Oxohexadecanoyl-CoA + H+ + NADH | cytosol | 1.1.1.35 | WP_002718258.1 or WP_002718903.1 | -
Acetyl-CoA acyltransferase (hexadecanoyl-CoA), (r) | 3-Oxooctadecanoyl-CoA + CoA <-> Acetyl-CoA + Palmitoyl-CoA (n-C16:0CoA) | cytosol | - | WP_002718902.1 | -
Acetyl-CoA carboxylase | Acetyl-CoA + ATP + Bicarbonate -> ADP + H+ + Malonyl-CoA + Phosphate | cytosol | 6.4.1.2 | WP_002716060.1 and WP_002716061.1 and WP_002717686.1 and WP_002718229.1 | -
Malonyl-CoA-ACP transacylase | Acyl carrier protein + Malonyl-CoA <-> CoA + Malonyl-[acyl-carrier protein] | cytosol | 2.3.1.86 | WP_002715516.1 or WP_002716127.1 or (WP_002716125.1 and WP_002716127.1) | -
Beta-ketoacyl-ACP synthase | Acetyl-ACP + H+ + Malonyl-[acyl-carrier protein] -> Acyl carrier protein + Acetoacetyl-ACP + CO2 | cytosol | 2.3.1.86 | WP_002715581.1 or WP_002716124.1 or WP_002717667.1 or WP_002718421.1 or (WP_002716175.1 and WP_002718421.1) | -
Acetyl-CoA ACP transacylase | Acyl carrier protein + Acetyl-CoA <-> Acetyl-ACP + CoA | cytosol | 2.3.1.86 | WP_002715581.1 or WP_002716124.1 or WP_002717667.1 or WP_002718421.1 or (WP_002715581.1 and WP_002716125.1) | -
Beta-ketoacyl-ACP synthase (2) | Acetyl-CoA + H+ + Malonyl-[acyl-carrier protein] -> Acetoacetyl-ACP + CO2 + CoA | cytosol | 2.3.1.180 | WP_002715581.1 or WP_002716124.1 or WP_002718421.1 or (WP_002716175.1 and WP_002718421.1) | -
3-hydroxy-myristoyl-ACP synthesis | Dodecanoyl-ACP (n-C12:0ACP) + 2 H+ + Malonyl-[acyl-carrier protein] + NADPH -> (R)-3-Hydroxytetradecanoyl-[acyl-carrier protein] + Acyl carrier protein + CO2 + NADP+ | cytosol | - | (WP_002716124.1 and WP_002716126.1) or (WP_002716126.1 and WP_002717667.1) or (WP_002715286.1 and WP_002716175.1 and WP_002718421.1) or (WP_002716126.1 and WP_002716175.1 and WP_002718421.1) | -
Malonyl-ACP decarboxylase | H+ + Malonyl-[acyl-carrier protein] -> Acetyl-ACP + CO2 | cytosol | 4.1.1.87 | WP_002715581.1 or WP_002716124.1 or WP_002716175.1 or WP_002717667.1 or WP_002718421.1 | -
Acetyl-CoA C-acyltransferase (decanoyl-CoA) (r) | 3-Oxododecanoyl-CoA + CoA -> Acetyl-CoA + Decanoyl-CoA (n-C10:0CoA) | cytosol | 2.3.1.9 | WP_002718902.1 | -
CDP-Diacylglycerol pyrophostatase (Ecoli) | H2O + 0.02 CDPdiacylglycerol (E coli) -> CMP + 2 H+ + 0.02 Phosphatidate (E.coli) | cytosol | - | - | -
CDP-Diacylglycerol synthetase (Ecoli) | CTP + H+ + 0.02 Phosphatidate (E.coli) <-> Diphosphate + 0.02 CDPdiacylglycerol (E coli) | cytosol | - | WP_002715658.1 | -
3-hydroxyacyl-CoA dehydrogenase (3-oxododecanoyl-CoA) | 3-Oxododecanoyl-CoA + H+ + NADH <-> (S)-3-Hydroxydodecanoyl-CoA + NAD+ | cytosol | 1.1.1.35 | WP_002718432.1 or WP_002718903.1 | -
3-hydroxyacyl-CoA dehydrogenase (3-oxododecanoyl-CoA) | (S)-3-Hydroxydodecanoyl-CoA + NAD+ -> 3-Oxododecanoyl-CoA + H+ + NADH | cytosol | 1.1.1.35 | WP_002718258.1 or WP_002718903.1 | -
3-hydroxyacyl-CoA dehydrogenase (3-oxooctadecanoyl-CoA), peroxisomal | 3-Oxooctadecanoyl-CoA + H+ + NADH <-> (S)-3-Hydroxyoctadecanoyl-CoA + NAD+ | cytosol | 1.1.1.35 | WP_002718432.1 or WP_002718903.1 | -
3-hydroxyacyl-CoA dehydrogenase (3-oxooctadecanoyl-CoA) | (S)-3-Hydroxyoctadecanoyl-CoA + NAD+ -> 3-Oxooctadecanoyl-CoA + H+ + NADH | cytosol | 1.1.1.35 | WP_002718258.1 or WP_002718903.1 | -

Genes: WP_002716754.1, WP_002716937.1, WP_002718201.1, WP_002718350.1, WP_002718902.1, WP_002716060.1, WP_002716061.1, WP_002717686.1, WP_002718229.1, WP_002716526.1, WP_002716939.1, WP_002718901.1, WP_002715581.1, WP_002716124.1, WP_002717667.1, WP_002718421.1, WP_002716125.1, WP_002716398.1, WP_002716931.1, WP_002717731.1, WP_002718258.1, WP_002718903.1, WP_002715658.1, WP_002716749.1, WP_002718432.1, WP_002716175.1, WP_002716126.1, WP_002715286.1, WP_002715516.1, WP_002716127.1

Subsystem: Membrane Lipid Metabolism